# Nitrotoluene degradation - Methanocaldococcus sp. FS406-22
KEGG pathway mfs00633
Organism: Methanocaldococcus sp. FS406-22 (Prokaryotes > Archaea > Methanobacteriota > Methanocaldococcus)
The steps and any description are KEGG's general ones. This genome's genes are matched to them by orthology.
Only part of this genome's gene assignments is listed here.
Class: Metabolism > Xenobiotics biodegradation and metabolism

[Reactions]
* 2,4-Diamino-6-nitrotoluene <=> 2,4-Diamino-6-hydroxylaminotoluene (R08034, EC 1.2.7.1, 1.2.7.4). Catalysed by pyruvate ferredoxin oxidoreductase alpha subunit: MFS40622_0476; pyruvate ferredoxin oxidoreductase beta subunit: MFS40622_0477; pyruvate ferredoxin oxidoreductase delta subunit: MFS40622_0475; pyruvate ferredoxin oxidoreductase gamma subunit: MFS40622_0474; anaerobic carbon-monoxide dehydrogenase iron sulfur subunit: MFS40622_0478, MFS40622_0479; anaerobic carbon-monoxide dehydrogenase catalytic subunit: MFS40622_1444.
